Peptidoglycan biosynthesis - Thermaerobacter sp. FW80
KEGG pathway thef00550
Organism: Thermaerobacter sp. FW80 (Prokaryotes > Bacteria > Clostridia > Thermaerobacter)
Derived from the reference map by orthology, which does not show that the pathway is active here.
Class: Metabolism > Glycan biosynthesis and metabolism

Peptidoglycan is a macromolecule made of long aminosugar strands cross-linked by short peptides. It forms the cell wall in bacteria surrounding the cytoplasmic membrane. The glycan strands are typically comprised of repeating N-acetylglucosamine (GlcNAc) and N-acetylmuramic acid (MurNAc) disaccharides. Each MurNAc is linked to a peptide of three to five amino acid residues. Disaccharide subunits are first assembled on the cytoplasmic side of the bacterial membrane on a polyisoprenoid anchor (lipid I and II). Polymerization of disaccharide subunits by transglycosylases and cross-linking of glycan strands by transpeptidases occur on the other side of the membrane. Bacterial cell wall biosynthesis inhibitors form a major class of antibiotics.

Reactions:
UDP-N-acetyl-alpha-D-glucosamine => UDP-N-acetyl-3-(1-carboxyvinyl)-D-glucosamine. Phosphoenolpyruvate + UDP-N-acetyl-alpha-D-glucosamine <=> UDP-N-acetyl-3-(1-carboxyvinyl)-D-glucosamine + Orthophosphate (R00660, EC 2.5.1.7). Catalysed by UDP-N-acetylglucosamine 1-carboxyvinyltransferase: murA (E1B22_04425).
UDP-N-acetyl-3-(1-carboxyvinyl)-D-glucosamine => UDP-N-acetylmuramate. UDP-N-acetylmuramate + NAD+ <=> UDP-N-acetyl-3-(1-carboxyvinyl)-D-glucosamine + NADH + H+ (R03191, EC 1.3.1.98). Catalysed by UDP-N-acetylmuramate dehydrogenase: murB (E1B22_08005).
UDP-N-acetylmuramate => UDP-N-acetylmuramoyl-L-alanine. ATP + UDP-N-acetylmuramate + L-Alanine <=> ADP + Orthophosphate + UDP-N-acetylmuramoyl-L-alanine (R03193, EC 6.3.2.8). Catalysed by UDP-N-acetylmuramate--alanine ligase: E1B22_04960.
UDP-N-acetylmuramoyl-L-alanine => UDP-N-acetylmuramoyl-L-alanyl-D-glutamate. ATP + UDP-N-acetylmuramoyl-L-alanine + D-Glutamate <=> ADP + Orthophosphate + UDP-N-acetylmuramoyl-L-alanyl-D-glutamate (R02783, EC 6.3.2.9). Catalysed by UDP-N-acetylmuramoylalanine--D-glutamate ligase: murD (E1B22_05360).
UDPMurNAc(oyl-L-Ala-D-gamma-Glu-L-Lys-D-Ala-D-Ala) + di-trans,poly-cis-Undecaprenyl phosphate => MurAc(oyl-L-Ala-D-gamma-Glu-L-Lys-D-Ala-D-Ala)-diphospho-undecaprenol. UDPMurNAc(oyl-L-Ala-D-gamma-Glu-L-Lys-D-Ala-D-Ala) + di-trans,poly-cis-Undecaprenyl phosphate <=> UMP + MurAc(oyl-L-Ala-D-gamma-Glu-L-Lys-D-Ala-D-Ala)-diphospho-undecaprenol (R05629, EC 2.7.8.13). Catalysed by phospho-N-acetylmuramoyl-pentapeptide-transferase: E1B22_07990.
Undecaprenyl-diphospho-N-acetylmuramoyl-(N-acetylglucosamine)-L-alanyl-gamma-D-glutamyl-L-lysyl-D-alanyl-D-alanine => Undecaprenyl-diphospho-N-acetylmuramoyl-(N-acetylglucosamine)-L-alanyl-D-isoglutaminyl-L-lysyl-D-alanyl-D-alanine. ATP + Undecaprenyl-diphospho-N-acetylmuramoyl-(N-acetylglucosamine)-L-alanyl-gamma-D-glutamyl-L-lysyl-D-alanyl-D-alanine + Ammonia <=> ADP + Orthophosphate + Undecaprenyl-diphospho-N-acetylmuramoyl-(N-acetylglucosamine)-L-alanyl-D-isoglutaminyl-L-lysyl-D-alanyl-D-alanine (R05030, EC 6.3.5.13). Catalysed by lipid II isoglutaminyl synthase (glutamine-hydrolysing): E1B22_12325.
UDP-N-acetylmuramoyl-L-alanyl-D-glutamate => UDP-N-acetylmuramoyl-L-alanyl-gamma-D-glutamyl-meso-2,6-diaminopimelate. ATP + UDP-N-acetylmuramoyl-L-alanyl-D-glutamate + meso-2,6-Diaminoheptanedioate <=> ADP + Orthophosphate + UDP-N-acetylmuramoyl-L-alanyl-gamma-D-glutamyl-meso-2,6-diaminopimelate (R02788, EC 6.3.2.13). Catalysed by UDP-N-acetylmuramoyl-L-alanyl-D-glutamate--2,6-diaminopimelate ligase: E1B22_01330.
UDP-N-acetylmuramoyl-L-alanyl-D-glutamyl-6-carboxy-L-lysyl-D-alanyl-D-alanine + di-trans,poly-cis-Undecaprenyl phosphate => Undecaprenyl-diphospho-N-acetylmuramoyl-L-alanyl-D-glutamyl-meso-2,6-diaminopimeloyl-D-alanyl-D-alanine. UDP-N-acetylmuramoyl-L-alanyl-D-glutamyl-6-carboxy-L-lysyl-D-alanyl-D-alanine + di-trans,poly-cis-Undecaprenyl phosphate <=> UMP + Undecaprenyl-diphospho-N-acetylmuramoyl-L-alanyl-D-glutamyl-meso-2,6-diaminopimeloyl-D-alanyl-D-alanine (R05630, EC 2.7.8.13). Catalysed by phospho-N-acetylmuramoyl-pentapeptide-transferase: E1B22_07990.
UDP-N-acetyl-3-(1-carboxyvinyl)-D-glucosamine => UDP-N-acetylmuramate. UDP-N-acetylmuramate + NADP+ <=> UDP-N-acetyl-3-(1-carboxyvinyl)-D-glucosamine + NADPH + H+ (R03192, EC 1.3.1.98). Catalysed by UDP-N-acetylmuramate dehydrogenase: murB.
D-Alanine <=> D-Alanyl-D-alanine. ATP + 2 D-Alanine <=> ADP + Orthophosphate + D-Alanyl-D-alanine (R01150, EC 6.3.2.4). Catalysed by D-alanine-D-alanine ligase: E1B22_02590.
di-trans,poly-cis-Undecaprenol => di-trans,poly-cis-Undecaprenyl phosphate. ATP + di-trans,poly-cis-Undecaprenol <=> ADP + di-trans,poly-cis-Undecaprenyl phosphate (R05626, EC 2.7.1.66). Catalysed by undecaprenol kinase: E1B22_02530.
trans,trans-Farnesyl diphosphate => di-trans,poly-cis-Undecaprenyl diphosphate. trans,trans-Farnesyl diphosphate + 8 Isopentenyl diphosphate <=> di-trans,poly-cis-Undecaprenyl diphosphate + 8 Diphosphate (R06447, EC 2.5.1.31). Catalysed by undecaprenyl diphosphate synthase: E1B22_08710.
di-trans,poly-cis-Undecaprenyl diphosphate => di-trans,poly-cis-Undecaprenyl phosphate. di-trans,poly-cis-Undecaprenyl diphosphate + H2O <=> di-trans,poly-cis-Undecaprenyl phosphate + Orthophosphate (R05627, EC 3.6.1.27). Catalysed by undecaprenyl-diphosphatase: E1B22_08870.

Other genes on the map:
E1B22_07850: PBP1A family penicillin-binding protein [K05366; EC 2.4.99.28, 3.4.16.4]
E1B22_03495: PBP1A family penicillin-binding protein [K21464; EC 2.4.99.28, 3.4.16.4]
ftsW (E1B22_07995): putative lipid II flippase FtsW [K03588; EC 2.4.99.28]
E1B22_02750: rod shape-determining protein RodA [K05837; EC 2.4.99.28]
mrdA (E1B22_02770): penicillin-binding protein 2 [K05515; EC 3.4.16.4]
E1B22_07975: PASTA domain-containing protein [K08384]
E1B22_08915: D-alanyl-D-alanine carboxypeptidase [K07258; EC 3.4.16.4]
E1B22_08930: D-alanyl-D-alanine carboxypeptidase [K07258; EC 3.4.16.4]
E1B22_09385: D-alanyl-D-alanine carboxypeptidase [K07258; EC 3.4.16.4]

Compounds on the reference map, across all species:
UDP-N-acetyl-alpha-D-glucosamine; D-Alanine; trans,trans-Farnesyl diphosphate; UDP-N-acetylmuramoyl-L-alanyl-D-glutamate; D-Alanyl-D-alanine; UDP-N-acetylmuramate; UDP-N-acetylmuramoyl-L-alanine; di-trans,poly-cis-Undecaprenyl diphosphate; UDP-N-acetyl-3-(1-carboxyvinyl)-D-glucosamine; UDPMurNAc(oyl-L-Ala-D-gamma-Glu-L-Lys-D-Ala-D-Ala); MurAc(oyl-L-Ala-D-gamma-Glu-L-Lys-D-Ala-D-Ala)-diphospho-undecaprenol; UDP-N-acetylmuramoyl-L-alanyl-gamma-D-glutamyl-meso-2,6-diaminopimelate; UDP-N-acetylmuramoyl-L-alanyl-D-glutamyl-6-carboxy-L-lysyl-D-alanyl-D-alanine; UDP-N-acetylmuramoyl-L-alanyl-gamma-D-glutamyl-L-lysine; Undecaprenyl-diphospho-N-acetylmuramoyl-(N-acetylglucosamine)-L-alanyl-gamma-D-glutamyl-L-lysyl-D-alanyl-D-alanine; Undecaprenyl-diphospho-N-acetylmuramoyl-(N-acetylglucosamine)-L-alanyl-D-isoglutaminyl-L-lysyl-D-alanyl-D-alanine; Undecaprenyl-diphospho-N-acetylmuramoyl-(N-acetylglucosamine)-L-alanyl-D-isoglutaminyl-L-lysyl-(glycyl)5-D-alanyl-D-alanine; Crosslinked peptidoglycan; Undecaprenyl-diphospho-N-acetylmuramoyl-L-alanyl-D-glutamyl-meso-2,6-diaminopimeloyl-D-alanyl-D-alanine; Undecaprenyl-diphospho-N-acetylmuramoyl-(N-acetylglucosamine)-L-alanyl-D-glutamyl-meso-2,6-diaminopimeloyl-D-alanyl-D-alanine; Undecaprenyl-diphospho-N-acetylmuramoyl-(N-acetylglucosamine)-L-alanyl-D-isoglutaminyl-L-lysyl-(glycyl)-D-alanyl-D-alanine; Undecaprenyl-diphospho-N-acetylmuramoyl-(N-acetylglucosamine)-L-alanyl-D-isoglutaminyl-L-lysyl-(glycyl)3-D-alanyl-D-alanine; Undecaprenyl-diphospho-N-acetylmuramoyl-(N-acetylglucosamine)-L-alanyl-gamma-D-glutamyl-L-lysyl-(L-alanyl-L-alanyl)-D-alanyl-D-alanine; Undecaprenyl-diphospho-N-acetylmuramoyl-(N-acetylglucosamine)-L-alanyl-gamma-D-glutamyl-L-lysyl-(L-alanyl)-D-alanyl-D-alanine; di-trans,poly-cis-Undecaprenyl phosphate; di-trans,poly-cis-Undecaprenol; UDP-N-acetyl-alpha-D-muramoyl-L-alanyl-L-glutamate

Related pathways:
D-Amino acid metabolism; Amino sugar and nucleotide sugar metabolism; Terpenoid backbone biosynthesis
